Arginine and proline metabolism - Tenebrio molitor (yellow mealworm)
KEGG pathway tmol00330
Organism: Tenebrio molitor (yellow mealworm) (Eukaryotes > Animals > Insects > Coleoptera)
Derived from the reference map by orthology, which does not show that the pathway is active here.
Only part of this genome's gene assignments is listed here.
Class: Metabolism > Amino acid metabolism

Polyamine biosynthesis, arginine => ornithine => putrescine (module M00134, complete in this genome)
Step 1: L-Arginine => L-Ornithine. L-Arginine + H2O <=> L-Ornithine + Urea (R00551, EC 3.5.3.1). Catalysed by arginase: arg (138131226).
Step 2: L-Ornithine => Putrescine. L-Ornithine <=> Putrescine + CO2 (R00670, EC 4.1.1.17). Catalysed by ornithine decarboxylase: 138124793.

GABA biosynthesis, eukaryotes, putrescine => GABA (module M00135, complete in this genome)
Step 1: Putrescine => N-Acetylputrescine. Reaction R01156.
Step 2: N-Acetylputrescine => N4-Acetylaminobutanal. N-Acetylputrescine + H2O + Oxygen <=> N4-Acetylaminobutanal + Ammonia + Hydrogen peroxide (R04025, EC 1.4.3.4). Catalysed by monoamine oxidase: shps (138138373).
Step 3: N4-Acetylaminobutanal => 4-Acetamidobutanoate. N4-Acetylaminobutanal + NAD+ + H2O <=> 4-Acetamidobutanoate + NADH + H+ (R05050, EC 1.2.1.3). Catalysed by aldehyde dehydrogenase (NAD+): 138137522, 138138888; aldehyde dehydrogenase family 7 member A1: Aldh7A1 (138136647).
Step 4: 4-Acetamidobutanoate => 4-Aminobutanoate. Reaction R01987.

Proline biosynthesis, glutamate => proline (module M00015, complete in this genome)
Step 1: L-Glutamate => L-Glutamyl 5-phosphate. ATP + L-Glutamate <=> ADP + L-Glutamyl 5-phosphate (R00239, EC 2.7.2.11). Catalysed by delta-1-pyrroline-5-carboxylate synthetase: P5CS (138135796).
Step 2: L-Glutamyl 5-phosphate => L-Glutamate 5-semialdehyde. L-Glutamate 5-semialdehyde + Orthophosphate + NADP+ <=> L-Glutamyl 5-phosphate + NADPH + H+ (R03313, EC 1.2.1.41). Catalysed by delta-1-pyrroline-5-carboxylate synthetase: P5CS.
Step 3: L-Glutamate 5-semialdehyde <=> (S)-1-Pyrroline-5-carboxylate. L-Glutamate 5-semialdehyde <=> (S)-1-Pyrroline-5-carboxylate + H2O (R03314). Non-enzymatic.
Step 4: (S)-1-Pyrroline-5-carboxylate <=> L-Proline. Reaction R01251.

Proline degradation, proline => glutamate (module M00970, complete in this genome)
Step 1: L-Proline => (S)-1-Pyrroline-5-carboxylate. L-Proline + Quinone <=> (S)-1-Pyrroline-5-carboxylate + Hydroquinone (R01253, EC 1.5.5.2). Catalysed by proline dehydrogenase: slgA (138128027).
Step 2: (S)-1-Pyrroline-5-carboxylate <=> L-Glutamate 5-semialdehyde. L-Glutamate 5-semialdehyde <=> (S)-1-Pyrroline-5-carboxylate + H2O (R03314). Non-enzymatic.
Step 3: L-Glutamate 5-semialdehyde => L-Glutamate. L-Glutamate 5-semialdehyde + NADP+ + H2O <=> L-Glutamate + NADPH + H+ (R13148, EC 1.2.1.88). Catalysed by 1-pyrroline-5-carboxylate dehydrogenase: P5CDh1 (138127551).

Polyamine biosynthesis, arginine => agmatine => putrescine => spermidine (module M00133, partly present)
Step 1: L-Arginine => Agmatine. Reaction R00566.
Step 2: Agmatine => Putrescine. Reaction R01157.
Step 3: New starting compound: S-Adenosyl-L-methionine => S-Adenosylmethioninamine. S-Adenosyl-L-methionine + H+ <=> S-Adenosylmethioninamine + CO2 (R00178, EC 4.1.1.50). Catalysed by S-adenosylmethionine decarboxylase: SamDC (138137856).
Step 4: S-Adenosylmethioninamine + Putrescine => Spermidine. S-Adenosylmethioninamine + Putrescine <=> 5'-Methylthioadenosine + Spermidine (R01920, EC 2.5.1.16). Catalysed by spermidine synthase: SpdS (138130001).

Further reactions
* L-Ornithine <=> L-Glutamate 5-semialdehyde. L-Ornithine + 2-Oxoglutarate <=> L-Glutamate 5-semialdehyde + L-Glutamate (R00667, EC 2.6.1.13). Catalysed by ornithine--oxo-acid transaminase: Oat (138136512).
* L-Arginine => L-Arginine phosphate. ATP + L-Arginine <=> ADP + L-Arginine phosphate (R00554, EC 2.7.3.3). Catalysed by arginine kinase: 138134812, 138140091.
* L-Arginine => N(omega)-Hydroxyarginine. L-Arginine + Oxygen + NADPH + H+ <=> N(omega)-Hydroxyarginine + NADP+ + H2O (R00558, EC 1.14.13.39). Catalysed by nitric-oxide synthase, brain: Nos (138126871).
* N(omega)-Hydroxyarginine => Nitric oxide. NADPH + 2 N(omega)-Hydroxyarginine + 2 Oxygen + H+ <=> NADP+ + 2 Nitric oxide + 2 L-Citrulline + 2 H2O (R00111, EC 1.14.13.39). Catalysed by nitric-oxide synthase, brain: Nos.
* 4-Aminobutanoate => Homocarnosine. Homocarnosine + H2O <=> 4-Aminobutanoate + L-Histidine (R01992, EC 3.4.13.18). Catalysed by cytosolic nonspecific dipeptidase: 138122113, 138126827.
* 4-Aminobutyraldehyde => 4-Aminobutanoate. 4-Aminobutyraldehyde + NADP+ + H2O <=> 4-Aminobutanoate + NADPH + H+ (R01986, EC 1.2.1.3). Catalysed by aldehyde dehydrogenase (NAD+): 138137522, 138138888; aldehyde dehydrogenase family 7 member A1: Aldh7A1.
* 4-Aminobutyraldehyde => 4-Aminobutanoate. 4-Aminobutyraldehyde + NAD+ + H2O <=> 4-Aminobutanoate + NADH + H+ (R02549, EC 1.2.1.3). Catalysed by aldehyde dehydrogenase (NAD+): 138137522, 138138888; aldehyde dehydrogenase family 7 member A1: Aldh7A1.
* Putrescine => N-Acetylputrescine. Acetyl-CoA + Putrescine <=> CoA + N-Acetylputrescine (R01154, EC 2.3.1.57). Catalysed by diamine N-acetyltransferase: 138130154.
* S-Adenosylmethioninamine + Spermidine => Spermine. S-Adenosylmethioninamine + Spermidine <=> 5'-Methylthioadenosine + Spermine (R02869, EC 2.5.1.22). Catalysed by spermine synthase: Sms (138129902).
* Spermine => Spermidine. Spermine + Oxygen + H2O <=> Spermidine + 3-Aminopropanal + Hydrogen peroxide (R09076, EC 1.5.3.16). Catalysed by spermine oxidase: 138122659, 138123957, 138124258.
* L-Glutamate 5-semialdehyde => L-Glutamate. L-Glutamate 5-semialdehyde + NAD+ + H2O <=> L-Glutamate + NADH + H+ (R00245, EC 1.2.1.88). Catalysed by 1-pyrroline-5-carboxylate dehydrogenase: P5CDh1.
* (S)-1-Pyrroline-5-carboxylate => L-Glutamate. (S)-1-Pyrroline-5-carboxylate + NAD+ + 2 H2O <=> L-Glutamate + NADH + H+ (R00707, EC 1.2.1.88). Catalysed by 1-pyrroline-5-carboxylate dehydrogenase: P5CDh1.
* L-Proline => Hydroxyproline. L-Proline + 2-Oxoglutarate + Oxygen <=> Hydroxyproline + Succinate + CO2 (R01252, EC 1.14.11.2). Catalysed by prolyl 4-hydroxylase: PH4alphaEFB (138137361).
* L-4-Hydroxyglutamate semialdehyde => L-erythro-4-Hydroxyglutamate. L-erythro-4-Hydroxyglutamate + NADH + H+ <=> L-4-Hydroxyglutamate semialdehyde + NAD+ + H2O (R05051, EC 1.2.1.88). Catalysed by 1-pyrroline-5-carboxylate dehydrogenase: P5CDh1.
* L-erythro-4-Hydroxyglutamate => (4R)-4-Hydroxy-2-oxoglutarate. L-erythro-4-Hydroxyglutamate + 2-Oxoglutarate <=> (4R)-4-Hydroxy-2-oxoglutarate + L-Glutamate (R05052, EC 2.6.1.1). Catalysed by aspartate aminotransferase, cytoplasmic: 138132215; aspartate aminotransferase, mitochondrial: Got2 (138130642).
* L-1-Pyrroline-3-hydroxy-5-carboxylate => L-erythro-4-Hydroxyglutamate. L-1-Pyrroline-3-hydroxy-5-carboxylate + NAD+ + 2 H2O <=> L-erythro-4-Hydroxyglutamate + NADH + H+ (R04444, EC 1.2.1.88). Catalysed by 1-pyrroline-5-carboxylate dehydrogenase: P5CDh1.
* L-1-Pyrroline-3-hydroxy-5-carboxylate => L-erythro-4-Hydroxyglutamate. L-1-Pyrroline-3-hydroxy-5-carboxylate + NADP+ + 2 H2O <=> L-erythro-4-Hydroxyglutamate + NADPH + H+ (R04445, EC 1.2.1.88). Catalysed by 1-pyrroline-5-carboxylate dehydrogenase: P5CDh1.
* D-Proline => 1-Pyrroline-2-carboxylate. D-Proline + Oxygen <=> 1-Pyrroline-2-carboxylate + Hydrogen peroxide (R02894, EC 1.4.3.3). Catalysed by D-amino-acid oxidase: Daao2 (138136064).
* Peptide => L-Proline. Peptide + H2O <=> L-Proline + Peptide (R00135, EC 3.4.11.5). Catalysed by cytosol aminopeptidase: 138136059.

Modules complete in this genome
* Polyamine biosynthesis, arginine => ornithine => putrescine (M00134)
* GABA biosynthesis, eukaryotes, putrescine => GABA (M00135)
* Proline biosynthesis, glutamate => proline (M00015)
* Proline degradation, proline => glutamate (M00970)
* Proline metabolism (M00972)
